Cell Envelope Biosynthesis in Hahella ganghwensis DSM 17046
Subsystem of EMBL GEMs Hahella ganghwensis DSM 17046, a genome-scale metabolic model of Hahella ganghwensis DSM 17046. It holds 131 reactions and 50 genes.
The model file names no subsystems; reactions are grouped by the subsystem or pathway that their identifiers have in BiGG, VMH, KEGG or MetaCyc, so a group may be only a fragment of its pathway.

1. 3-oxoacyl-[acyl-carrier-protein] reductase (n-C4:0), EC 1.1.1.100
   Acetoacetyl-ACP + H+ + NADPH <-> (3R)-3-Hydroxyacyl-[acyl-carrier protein] + NADP+  (cytosol)
   Genes: WP_020405684.1 or WP_020406931.1 or WP_020408050.1 or WP_026180116.1

2. 3-hydroxyacyl-[acyl-carrier-protein] dehydratase (n-C4:0), EC 4.2.1.58
   (3R)-3-Hydroxyacyl-[acyl-carrier protein] -> But-2-enoyl-[acyl-carrier protein] + H2O  (cytosol)
   Genes: WP_020405897.1 or WP_020406481.1

3. Enoyl-[acyl-carrier-protein] reductase (NADH) (n-C4:0), EC 2.3.1.-
   But-2-enoyl-[acyl-carrier protein] + H+ + NADH -> Butyryl-ACP (n-C4:0ACP) + NAD+  (cytosol)
   Genes: WP_020406137.1 or WP_020408862.1

4. 3-oxoacyl-[acyl-carrier-protein] synthase (n-C6:0), EC 2.3.1.86
   Butyryl-ACP (n-C4:0ACP) + H+ + Malonyl-[acyl-carrier protein] -> 3-Oxohexanoyl-[acyl-carrier protein] + Acyl carrier protein + CO2  (cytosol)
   Genes: WP_020405037.1 or WP_020405898.1 or WP_020408805.1

5. 3-oxoacyl-[acyl-carrier-protein] reductase (n-C6:0), EC 2.3.1.86
   3-Oxohexanoyl-[acyl-carrier protein] + H+ + NADPH <-> (R)-3-Hydroxyhexanoyl-[acyl-carrier protein] + NADP+  (cytosol)
   Genes: WP_020405684.1 or WP_020406931.1 or WP_020408050.1 or WP_026180116.1

6. 3-hydroxyacyl-[acyl-carrier-protein] dehydratase (n-C6:0), EC 4.2.1.59
   (R)-3-Hydroxyhexanoyl-[acyl-carrier protein] -> H2O + Trans-Hex-2-enoyl-[acyl-carrier protein]  (cytosol)
   Genes: WP_020405897.1 or WP_020406481.1

7. Enoyl-[acyl-carrier-protein] reductase (NADH) (n-C6:0), EC 2.3.1.-
   H+ + NADH + Trans-Hex-2-enoyl-[acyl-carrier protein] -> Hexanoyl-ACP (n-C6:0ACP) + NAD+  (cytosol)
   Genes: WP_020406137.1 or WP_020408862.1

8. 3-oxoacyl-[acyl-carrier-protein] synthase (n-C8:0), EC 2.3.1.86
   H+ + Hexanoyl-ACP (n-C6:0ACP) + Malonyl-[acyl-carrier protein] -> 3-Oxooctanoyl-[acyl-carrier protein] + Acyl carrier protein + CO2  (cytosol)
   Genes: WP_020405037.1 or WP_020405898.1 or WP_020408805.1

9. 3-oxoacyl-[acyl-carrier-protein] reductase (n-C8:0), EC 2.3.1.86
   3-Oxooctanoyl-[acyl-carrier protein] + H+ + NADPH <-> (R)-3-Hydroxyoctanoyl-[acyl-carrier protein] + NADP+  (cytosol)
   Genes: WP_020405684.1 or WP_020406931.1 or WP_020408050.1 or WP_026180116.1

10. 3-hydroxyacyl-[acyl-carrier-protein] dehydratase (n-C8:0), EC 4.2.1.59
   (R)-3-Hydroxyoctanoyl-[acyl-carrier protein] -> H2O + Trans-Oct-2-enoyl-[acyl-carrier protein]  (cytosol)
   Genes: WP_020405897.1 or WP_020406481.1

11. Enoyl-[acyl-carrier-protein] reductase (NADH) (n-C8:0), EC 2.3.1.-
   H+ + NADH + Trans-Oct-2-enoyl-[acyl-carrier protein] -> NAD+ + Octanoyl-ACP (n-C8:0ACP)  (cytosol)
   Genes: WP_020406137.1 or WP_020408862.1

12. 3-oxoacyl-[acyl-carrier-protein] synthase (n-C10:0), EC 2.3.1.86
   H+ + Malonyl-[acyl-carrier protein] + Octanoyl-ACP (n-C8:0ACP) -> 3-Oxodecanoyl-[acyl-carrier protein] + Acyl carrier protein + CO2  (cytosol)
   Genes: WP_020405037.1 or WP_020405898.1 or WP_020408805.1

13. 3-oxoacyl-[acyl-carrier-protein] reductase (n-C10:0), EC 2.3.1.86
   3-Oxodecanoyl-[acyl-carrier protein] + H+ + NADPH <-> (R)-3-Hydroxydecanoyl-[acyl-carrier protein] + NADP+  (cytosol)
   Genes: WP_020405684.1 or WP_020406931.1 or WP_020408050.1 or WP_026180116.1

14. 3-hydroxyacyl-[acyl-carrier-protein] dehydratase (n-C10:0), EC 4.2.1.59
   (R)-3-Hydroxydecanoyl-[acyl-carrier protein] -> H2O + Trans-Dec-2-enoyl-[acyl-carrier protein]  (cytosol)
   Genes: WP_020405897.1 or WP_020406481.1

15. Enoyl-[acyl-carrier-protein] reductase (NADH) (n-C10:0), EC 2.3.1.-
   H+ + NADH + Trans-Dec-2-enoyl-[acyl-carrier protein] -> Decanoyl-ACP (n-C10:0ACP) + NAD+  (cytosol)
   Genes: WP_020406137.1 or WP_020408862.1

16. 3-oxoacyl-[acyl-carrier-protein] synthase (n-C12:0), EC 2.3.1.86
   Decanoyl-ACP (n-C10:0ACP) + H+ + Malonyl-[acyl-carrier protein] -> 3-Oxododecanoyl-[acyl-carrier protein] + Acyl carrier protein + CO2  (cytosol)
   Genes: WP_020405037.1 or WP_020405898.1 or WP_020408805.1

17. 3-oxoacyl-[acyl-carrier-protein] reductase (n-C12:0), EC 2.3.1.86
   3-Oxododecanoyl-[acyl-carrier protein] + H+ + NADPH <-> (R)-3-Hydroxydodecanoyl-[acyl-carrier protein] + NADP+  (cytosol)
   Genes: WP_020405684.1 or WP_020406931.1 or WP_020408050.1 or WP_026180116.1

18. 3-hydroxyacyl-[acyl-carrier-protein] dehydratase (n-C12:0), EC 4.2.1.59
   (R)-3-Hydroxydodecanoyl-[acyl-carrier protein] -> H2O + Trans-Dodec-2-enoyl-[acyl-carrier protein]  (cytosol)
   Genes: WP_020405897.1 or WP_020406481.1

19. Enoyl-[acyl-carrier-protein] reductase (NADH) (n-C12:0), EC 2.3.1.-
   H+ + NADH + Trans-Dodec-2-enoyl-[acyl-carrier protein] -> Dodecanoyl-ACP (n-C12:0ACP) + NAD+  (cytosol)
   Genes: WP_020406137.1 or WP_020408862.1

20. 3-oxoacyl-[acyl-carrier-protein] synthase (n-C14:0), EC 2.3.1.86
   Dodecanoyl-ACP (n-C12:0ACP) + H+ + Malonyl-[acyl-carrier protein] -> 3-Oxotetradecanoyl-[acyl-carrier protein] + Acyl carrier protein + CO2  (cytosol)
   Genes: WP_020405037.1 or WP_020405898.1 or WP_020408805.1

21. 3-oxoacyl-[acyl-carrier-protein] reductase (n-C14:0), EC 2.3.1.86
   3-Oxotetradecanoyl-[acyl-carrier protein] + H+ + NADPH <-> (R)-3-Hydroxytetradecanoyl-[acyl-carrier protein] + NADP+  (cytosol)
   Genes: WP_020405684.1 or WP_020406931.1 or WP_020408050.1 or WP_026180116.1

22. 3-hydroxyacyl-[acyl-carrier-protein] dehydratase (n-C14:0), EC 4.2.1.59
   (R)-3-Hydroxytetradecanoyl-[acyl-carrier protein] -> H2O + Trans-Tetradec-2-enoyl-[acyl-carrier protein]  (cytosol)
   Genes: WP_020405897.1 or WP_020406481.1

23. Enoyl-[acyl-carrier-protein] reductase (NADH) (n-C14:0), EC 2.3.1.-
   H+ + NADH + Trans-Tetradec-2-enoyl-[acyl-carrier protein] -> Myristoyl-ACP (n-C14:0ACP) + NAD+  (cytosol)
   Genes: WP_020406137.1 or WP_020408862.1

24. 3-oxoacyl-[acyl-carrier-protein] synthase (n-C16:0), EC 2.3.1.86
   H+ + Malonyl-[acyl-carrier protein] + Myristoyl-ACP (n-C14:0ACP) -> 3-Oxohexadecanoyl-[acyl-carrier protein] + Acyl carrier protein + CO2  (cytosol)
   Genes: WP_020405037.1 or WP_020405898.1 or WP_020408805.1

25. 3-oxoacyl-[acyl-carrier-protein] reductase (n-C16:0), EC 2.3.1.86
   3-Oxohexadecanoyl-[acyl-carrier protein] + H+ + NADPH <-> R-3-hydroxypalmitoyl-[acyl-carrier protein] + NADP+  (cytosol)
   Genes: WP_020405684.1 or WP_020406931.1 or WP_020408050.1 or WP_026180116.1

26. 3-hydroxyacyl-[acyl-carrier-protein] dehydratase (n-C16:0), EC 4.2.1.59
   R-3-hydroxypalmitoyl-[acyl-carrier protein] -> H2O + Trans-Hexadec-2-enoyl-[acyl-carrier protein]  (cytosol)
   Genes: WP_020405897.1 or WP_020406481.1

27. Enoyl-[acyl-carrier-protein] reductase (NADH) (n-C16:0), EC 1.3.1.9
   H+ + NADH + Trans-Hexadec-2-enoyl-[acyl-carrier protein] -> NAD+ + Palmitoyl-ACP (n-C16:0ACP)  (cytosol)
   Genes: WP_020406137.1 or WP_020408862.1

28. 3-oxoacyl-[acyl-carrier-protein] synthase (n-C18:0), EC 2.3.1.41
   H+ + Malonyl-[acyl-carrier protein] + Palmitoyl-ACP (n-C16:0ACP) -> 3-Oxooctadecanoyl-[acyl-carrier protein] + Acyl carrier protein + CO2  (cytosol)
   Genes: WP_020405037.1 or WP_020405898.1 or WP_020408805.1

29. 3-oxoacyl-[acyl-carrier-protein] reductase (n-C18:0), EC 1.1.1.100
   3-Oxooctadecanoyl-[acyl-carrier protein] + H+ + NADPH <-> (R)-3-Hydroxyoctadecanoyl-[acyl-carrier protein] + NADP+  (cytosol)
   Genes: WP_020405684.1 or WP_020406931.1 or WP_020408050.1 or WP_026180116.1

30. 3-hydroxyacyl-[acyl-carrier-protein] dehydratase (n-C18:0), EC 4.2.1.61
   (R)-3-Hydroxyoctadecanoyl-[acyl-carrier protein] -> H2O + Trans-octadec-2-enoyl-[acyl-carrier protein]  (cytosol)
   Genes: WP_020405897.1 or WP_020406481.1

31. Enoyl-[acyl-carrier-protein] reductase (NADH) (n-C18:0), EC 1.3.1.9
   H+ + NADH + Trans-octadec-2-enoyl-[acyl-carrier protein] -> NAD+ + Octadecanoyl-ACP (n-C18:0ACP)  (cytosol)
   Genes: WP_020406137.1 or WP_020408862.1

32. Enoyl-[acyl-carrier-protein] reductase (NADPH) (n-C18:0), EC 1.3.1.10
   H+ + NADPH + Trans-octadec-2-enoyl-[acyl-carrier protein] -> NADP+ + Octadecanoyl-ACP (n-C18:0ACP)  (cytosol)
   Genes: WP_020408862.1

33. Acyl-[acyl-carrier-protein] synthetase (n-C14:0), EC 6.2.1.20
   Acyl carrier protein + ATP + Tetradecanoate (n-C14:0) -> AMP + Myristoyl-ACP (n-C14:0ACP) + Diphosphate  (cytosol)
   Genes: WP_020408441.1

34. Fatty-acyl-ACP hydrolase, EC 3.1.2.14
   H2O + Myristoyl-ACP (n-C14:0ACP) -> Acyl carrier protein + H+ + Tetradecanoate (n-C14:0)  (cytosol)
   Genes: WP_083921067.1

35. Acyl-[acyl-carrier-protein] synthetase  (n-C14:1), EC 6.2.1.20
   Acyl carrier protein + ATP + Tetradecenoate (n-C14:1) -> AMP + Diphosphate + Cis-tetradec-7-enoyl-[acyl-carrier protein] (n-C14:1)  (cytosol)
   Genes: WP_020408441.1

36. 3-oxoacyl-[acyl-carrier-protein] synthase (n-C16:1), EC 2.3.1.41
   H+ + Malonyl-[acyl-carrier protein] + Cis-tetradec-7-enoyl-[acyl-carrier protein] (n-C14:1) -> 3-oxo-cis-palm-9-eoyl-[acyl-carrier protein] + Acyl carrier protein + CO2  (cytosol)
   Genes: WP_020405037.1 or WP_020405898.1 or WP_020408805.1

37. 3-oxoacyl-[acyl-carrier-protein] reductase (n-C16:1), EC 1.1.1.100
   3-oxo-cis-palm-9-eoyl-[acyl-carrier protein] + H+ + NADPH -> (R)-3-hydroxy-cis-palm-9-eoyl-[acyl-carrier protein] + NADP+  (cytosol)
   Genes: WP_020405684.1 or WP_020406931.1 or WP_020408050.1 or WP_026180116.1

38. 3-hydroxyacyl-[acyl-carrier-protein] dehydratase (n-C16:1), EC 4.2.1.61
   (R)-3-hydroxy-cis-palm-9-eoyl-[acyl-carrier protein] -> H2O + Trans-3-cis-9-palmitoleoyl-[acyl-carrier protein]  (cytosol)
   Genes: WP_020405897.1 or WP_020406481.1

39. Enoyl-[acyl-carrier-protein] reductase (NADH) (n-C16:1), EC 1.3.1.9
   H+ + NADH + Trans-3-cis-9-palmitoleoyl-[acyl-carrier protein] -> Cis-hexadec-9-enoyl-[acyl-carrier protein] (n-C16:1) + NAD+  (cytosol)
   Genes: WP_020406137.1 or WP_020408862.1

40. 3-oxoacyl-[acyl-carrier-protein] synthase (n-C18:1), EC 2.3.1.179
   H+ + Cis-hexadec-9-enoyl-[acyl-carrier protein] (n-C16:1) + Malonyl-[acyl-carrier protein] -> 3-oxo-cis-vacc-11-enoyl-[acyl-carrier protein] + Acyl carrier protein + CO2  (cytosol)
   Genes: WP_020405037.1 or WP_020405898.1 or WP_020408805.1

41. 3-oxoacyl-[acyl-carrier-protein] reductase (n-C18:1), EC 1.1.1.100
   3-oxo-cis-vacc-11-enoyl-[acyl-carrier protein] + H+ + NADPH -> (R)-3-hydroxy-cis-vacc-11-enoyl-[acyl-carrier protein] + NADP+  (cytosol)
   Genes: WP_020405684.1 or WP_020406931.1 or WP_020408050.1 or WP_026180116.1

42. 3-hydroxyacyl-[acyl-carrier-protein] dehydratase (n-C18:1), EC 4.2.1.61
   (R)-3-hydroxy-cis-vacc-11-enoyl-[acyl-carrier protein] -> H2O + Trans-3-cis-11-vacceoyl-[acyl-carrier protein]  (cytosol)
   Genes: WP_020405897.1 or WP_020406481.1

43. Enoyl-[acyl-carrier-protein] reductase (NADH) (n-C18:1), EC 1.3.1.9
   H+ + NADH + Trans-3-cis-11-vacceoyl-[acyl-carrier protein] -> NAD+ + Cis-octadec-11-enoyl-[acyl-carrier protein] (n-C18:1)  (cytosol)
   Genes: WP_020406137.1 or WP_020408862.1

44. Enoyl-[acyl-carrier-protein] reductase (NADPH) (n-C18:1), EC 1.3.1.10
   H+ + NADPH + Trans-3-cis-11-vacceoyl-[acyl-carrier protein] -> NADP+ + Cis-octadec-11-enoyl-[acyl-carrier protein] (n-C18:1)  (cytosol)
   Genes: WP_020408862.1

45. Acyl-[acyl-carrier-protein] synthetase  (n-C16:0), EC 6.2.1.20
   Acyl carrier protein + ATP + Hexadecanoate (n-C16:0) -> AMP + Palmitoyl-ACP (n-C16:0ACP) + Diphosphate  (cytosol)
   Genes: WP_020408441.1

46. Fatty-acyl-ACP hydrolase, EC 3.1.2.14
   H2O + Palmitoyl-ACP (n-C16:0ACP) -> Acyl carrier protein + H+ + Hexadecanoate (n-C16:0)  (cytosol)
   Genes: WP_083921067.1

47. Acyl-[acyl-carrier-protein] synthetase  (n-C16:1)
   Acyl carrier protein + ATP + Hexadecenoate (n-C16:1) -> AMP + Cis-hexadec-9-enoyl-[acyl-carrier protein] (n-C16:1) + Diphosphate  (cytosol)
   Genes: WP_020408441.1

48. Fatty-acyl-ACP hydrolase, EC 3.1.2.14
   H2O + Cis-hexadec-9-enoyl-[acyl-carrier protein] (n-C16:1) -> Acyl carrier protein + H+ + Hexadecenoate (n-C16:1)  (cytosol)
   Genes: WP_083921067.1

49. Acyl-[acyl-carrier-protein] synthetase  (n-C18:1)
   Acyl carrier protein + ATP + Octadecenoate (n-C18:1) -> AMP + Cis-octadec-11-enoyl-[acyl-carrier protein] (n-C18:1) + Diphosphate  (cytosol)
   Genes: WP_020408441.1

50. Acyl-[acyl-carrier-protein] synthetase  (n-C18:0), EC 6.2.1.20
   Acyl carrier protein + ATP + Octadecanoate (n-C18:0) -> AMP + Octadecanoyl-ACP (n-C18:0ACP) + Diphosphate  (cytosol)
   Genes: WP_020408441.1

51. Acyl-[acyl-carrier-protein] synthetase  (n-C12:0), EC 6.2.1.
   Acyl carrier protein + ATP + Dodecanoate (n-C12:0) -> AMP + Dodecanoyl-ACP (n-C12:0ACP) + Diphosphate  (cytosol)
   Genes: WP_020408441.1

52. Fatty-acyl-ACP hydrolase, EC 3.1.2.21
   Dodecanoyl-ACP (n-C12:0ACP) + H2O -> Acyl carrier protein + Dodecanoate (n-C12:0) + H+  (cytosol)
   Genes: WP_083921067.1

53. Acyl-[acyl-carrier-protein] synthetase  (n-C10:0), EC 6.2.1.20
   Acyl carrier protein + ATP + Decanoate (n-C10:0) -> AMP + Decanoyl-ACP (n-C10:0ACP) + Diphosphate  (cytosol)
   Genes: WP_020408441.1

54. Fatty-acyl-ACP hydrolase, EC 3.1.2.21
   Decanoyl-ACP (n-C10:0ACP) + H2O -> Acyl carrier protein + Decanoate (n-C10:0) + H+  (cytosol)
   Genes: WP_083921067.1

55. Acyl-[acyl-carrier-protein] synthetase  (n-C8:0), EC 6.2.1.
   Acyl carrier protein + ATP + Octanoate (n-C8:0) -> AMP + Octanoyl-ACP (n-C8:0ACP) + Diphosphate  (cytosol)
   Genes: WP_020408441.1

56. Fatty-acyl-ACP hydrolase, EC 3.1.2.21
   H2O + Octanoyl-ACP (n-C8:0ACP) -> Acyl carrier protein + H+ + Octanoate (n-C8:0)  (cytosol)
   Genes: WP_083921067.1

57. Enoyl-[acyl-carrier-protein] reductase (NADPH) (n-C16:1), EC 1.3.1.10
   H+ + NADPH + Trans-3-cis-9-palmitoleoyl-[acyl-carrier protein] -> Cis-hexadec-9-enoyl-[acyl-carrier protein] (n-C16:1) + NADP+  (cytosol)
   Genes: WP_020408862.1

58. Fatty-acyl-ACP hydrolase, EC 3.1.2.14
   H2O + Cis-tetradec-7-enoyl-[acyl-carrier protein] (n-C14:1) -> Acyl carrier protein + H+ + Tetradecenoate (n-C14:1)  (cytosol)
   Genes: WP_083921067.1

59. Enoyl-[acyl-carrier-protein] reductase (NADPH) (n-C16:0), EC 1.3.1.10
   H+ + NADPH + Trans-Hexadec-2-enoyl-[acyl-carrier protein] -> NADP+ + Palmitoyl-ACP (n-C16:0ACP)  (cytosol)
   Genes: WP_020408862.1

60. Enoyl-[acyl-carrier-protein] reductase (NADPH) (n-C14:0), EC 2.3.1.86
   H+ + NADPH + Trans-Tetradec-2-enoyl-[acyl-carrier protein] -> Myristoyl-ACP (n-C14:0ACP) + NADP+  (cytosol)
   Genes: WP_020408862.1

61. Enoyl-[acyl-carrier-protein] reductase (NADPH) (n-C12:0), EC 2.3.1.86
   H+ + NADPH + Trans-Dodec-2-enoyl-[acyl-carrier protein] -> Dodecanoyl-ACP (n-C12:0ACP) + NADP+  (cytosol)
   Genes: WP_020408862.1

62. Enoyl-[acyl-carrier-protein] reductase (NADPH) (n-C10:0), EC 2.3.1.86
   H+ + NADPH + Trans-Dec-2-enoyl-[acyl-carrier protein] -> Decanoyl-ACP (n-C10:0ACP) + NADP+  (cytosol)
   Genes: WP_020408862.1

63. Trans-2-decenoyl-ACP isomerase
   Trans-Dec-2-enoyl-[acyl-carrier protein] <-> Cis-dec-3-enoyl-[acyl-carrier protein] (n-C10:1)  (cytosol)
   Genes: WP_020405897.1

64. 3-oxoacyl-[acyl-carrier-protein] synthase (n-C12:1), EC 2.3.1.41
   Cis-dec-3-enoyl-[acyl-carrier protein] (n-C10:1) + H+ + Malonyl-[acyl-carrier protein] -> 3-oxo-cis-dodec-5-enoyl-[acyl-carrier protein] + Acyl carrier protein + CO2  (cytosol)
   Genes: WP_020405037.1 or WP_020405898.1 or WP_020408805.1

65. 3-oxoacyl-[acyl-carrier-protein] reductase (n-C12:1), EC 1.1.1.100
   3-oxo-cis-dodec-5-enoyl-[acyl-carrier protein] + H+ + NADPH -> (R)-3-hydroxy-cis-dodec-5-enoyl-[acyl-carrier protein] + NADP+  (cytosol)
   Genes: WP_020405684.1 or WP_020406931.1 or WP_020408050.1 or WP_026180116.1

66. 3-hydroxyacyl-[acyl-carrier-protein] dehydratase (n-C12:1), EC 4.2.1.61
   (R)-3-hydroxy-cis-dodec-5-enoyl-[acyl-carrier protein] -> H2O + Trans-3-cis-5-dodecenoyl-[acyl-carrier protein]  (cytosol)
   Genes: WP_020405897.1 or WP_020406481.1

67. Enoyl-[acyl-carrier-protein] reductase (NADH) (n-C12:1), EC 1.3.1.9
   H+ + NADH + Trans-3-cis-5-dodecenoyl-[acyl-carrier protein] -> Cis-dodec-5-enoyl-[acyl-carrier protein] (n-C12:1) + NAD+  (cytosol)
   Genes: WP_020406137.1 or WP_020408862.1

68. 3-oxoacyl-[acyl-carrier-protein] synthase (n-C14:1), EC 2.3.1.41
   Cis-dodec-5-enoyl-[acyl-carrier protein] (n-C12:1) + H+ + Malonyl-[acyl-carrier protein] -> 3-oxo-cis-myristol-7-eoyl-[acyl-carrier protein] + Acyl carrier protein + CO2  (cytosol)
   Genes: WP_020405037.1 or WP_020405898.1 or WP_020408805.1

69. 3-oxoacyl-[acyl-carrier-protein] reductase (n-C14:1), EC 1.1.1.100
   3-oxo-cis-myristol-7-eoyl-[acyl-carrier protein] + H+ + NADPH -> (R)-3-hydroxy-cis-myristol-7-eoyl-[acyl-carrier protein] + NADP+  (cytosol)
   Genes: WP_020405684.1 or WP_020406931.1 or WP_020408050.1 or WP_026180116.1

70. 3-hydroxyacyl-[acyl-carrier-protein] dehydratase (n-C14:1), EC 4.2.1.61
   (R)-3-hydroxy-cis-myristol-7-eoyl-[acyl-carrier protein] -> H2O + Trans-3-cis-7-myristoleoyl-[acyl-carrier protein]  (cytosol)
   Genes: WP_020405897.1 or WP_020406481.1

71. Enoyl-[acyl-carrier-protein] reductase (NADH) (n-C14:1), EC 1.3.1.9
   H+ + NADH + Trans-3-cis-7-myristoleoyl-[acyl-carrier protein] -> NAD+ + Cis-tetradec-7-enoyl-[acyl-carrier protein] (n-C14:1)  (cytosol)
   Genes: WP_020406137.1 or WP_020408862.1

72. Enoyl-[acyl-carrier-protein] reductase (NADPH) (n-C14:1), EC 1.3.1.10
   H+ + NADPH + Trans-3-cis-7-myristoleoyl-[acyl-carrier protein] -> NADP+ + Cis-tetradec-7-enoyl-[acyl-carrier protein] (n-C14:1)  (cytosol)
   Genes: WP_020408862.1

73. Enoyl-[acyl-carrier-protein] reductase (NADPH) (n-C12:1), EC 1.3.1.10
   H+ + NADPH + Trans-3-cis-5-dodecenoyl-[acyl-carrier protein] -> Cis-dodec-5-enoyl-[acyl-carrier protein] (n-C12:1) + NADP+  (cytosol)
   Genes: WP_020408862.1

74. Enoyl-[acyl-carrier-protein] reductase (NADPH) (n-C8:0), EC 2.3.1.86
   H+ + NADPH + Trans-Oct-2-enoyl-[acyl-carrier protein] -> NADP+ + Octanoyl-ACP (n-C8:0ACP)  (cytosol)
   Genes: WP_020408862.1

75. Enoyl-[acyl-carrier-protein] reductase (NADPH) (n-C6:0), EC 2.3.1.86
   H+ + NADPH + Trans-Hex-2-enoyl-[acyl-carrier protein] -> Hexanoyl-ACP (n-C6:0ACP) + NADP+  (cytosol)
   Genes: WP_020408862.1

76. Enoyl-[acyl-carrier-protein] reductase (NADPH) (n-C4:0), EC 2.3.1.86
   But-2-enoyl-[acyl-carrier protein] + H+ + NADPH -> Butyryl-ACP (n-C4:0ACP) + NADP+  (cytosol)
   Genes: WP_020408862.1

77. D-alanine-D-alanine ligase (reversible), EC 6.3.2.4
   2 D-Alanine + ATP <-> ADP + D-Alanyl-D-alanine + H+ + Phosphate  (cytosol)
   Genes: WP_020409312.1 or WP_020410107.1

78. UDP-N-acetylmuramoyl-L-alanyl-D-glutamyl-meso-2,6-diaminopimeloyl-D-alanyl-D-alanine synthetase, EC 6.3.2.10
   D-Alanyl-D-alanine + ATP + UDP-N-acetylmuramoyl-L-alanyl-D-gamma-glutamyl-meso-2,6-diaminopimelate -> ADP + H+ + Phosphate + UDP-N-acetylmuramoyl-L-alanyl-D-glutamyl-meso-2,6-diaminopimeloyl-D-alanyl-D-alanine  (cytosol)
   Genes: WP_020409306.1

79. Phospho-N-acetylmuramoyl-pentapeptide-transferase (meso-2,6-diaminopimelate), EC 2.7.8.13
   Undecaprenyl phosphate + UDP-N-acetylmuramoyl-L-alanyl-D-glutamyl-meso-2,6-diaminopimeloyl-D-alanyl-D-alanine -> Undecaprenyl-diphospho-N-acetylmuramoyl-L-alanyl-D-glutamyl-meso-2,6-diaminopimeloyl-D-alanyl-D-alanine + UMP  (cytosol)
   Genes: WP_020409307.1

80. UDP-N-acetylglucosamine-N-acetylmuramyl-(pentapeptide)pyrophosphoryl-undecaprenol N-acetylglucosamine transferase, EC 2.4.1.227
   UDP-N-acetyl-D-glucosamine + Undecaprenyl-diphospho-N-acetylmuramoyl-L-alanyl-D-glutamyl-meso-2,6-diaminopimeloyl-D-alanyl-D-alanine -> H+ + Undecaprenyl-diphospho-N-acetylmuramoyl-(N-acetylglucosamine)-L-ala-D-glu-meso-2,6-diaminopimeloyl-D-ala-D-ala + UDP  (cytosol)
   Genes: WP_020409310.1

81. Ethanolamine ammonia-lyase, EC 4.3.1.7
   Ethanolamine -> Acetaldehyde + Ammonium  (cytosol)

82. Fatty-acid-CoA ligase (decanoate transport via vectoral Co-A coupling)
   ATP [cytosol] + CoA [cytosol] + Decanoate (n-C10:0) [periplasm] + H+ [periplasm] -> AMP [cytosol] + Decanoyl-CoA (n-C10:0CoA) [cytosol] + H+ [cytosol] + Diphosphate [cytosol]
   Genes: WP_020405161.1 or WP_020405775.1 or WP_020407770.1

83. Fatty-acid-CoA thioesterase (decanoate), EC 3.1.2.2
   Decanoyl-CoA (n-C10:0CoA) + H2O -> CoA + Decanoate (n-C10:0) + H+  (cytosol)
   Genes: WP_020407430.1

84. Fatty-acid-CoA ligase (dodecanoate transport via vectoral Co-A coupling)
   ATP [cytosol] + CoA [cytosol] + Dodecanoate (n-C12:0) [periplasm] + H+ [periplasm] -> AMP [cytosol] + Dodecanoyl-CoA (n-C12:0CoA) [cytosol] + H+ [cytosol] + Diphosphate [cytosol]
   Genes: WP_020405161.1 or WP_020405775.1 or WP_020407770.1

85. Fatty-acid-CoA thioesterase (dodecanoate), EC 3.1.2.2
   Dodecanoyl-CoA (n-C12:0CoA) + H2O -> CoA + Dodecanoate (n-C12:0) + H+  (cytosol)
   Genes: WP_020407430.1

86. Fatty-acid-CoA ligase (tetradecanoate transport via vectoral Co-A coupling)
   ATP [cytosol] + CoA [cytosol] + H+ [periplasm] + Tetradecanoate (n-C14:0) [periplasm] -> AMP [cytosol] + H+ [cytosol] + Diphosphate [cytosol] + Tetradecanoyl-CoA (n-C14:0CoA) [cytosol]
   Genes: WP_020405161.1 or WP_020405775.1 or WP_020407770.1

87. Fatty-acid-CoA thioesterase (tetradecanoate), EC 3.1.2.2
   H2O + Tetradecanoyl-CoA (n-C14:0CoA) -> CoA + H+ + Tetradecanoate (n-C14:0)  (cytosol)
   Genes: WP_020405540.1 or WP_020407430.1

88. Fatty-acid-CoA ligase (tetradecenoate transport via vectoral Co-A coupling)
   ATP [cytosol] + CoA [cytosol] + H+ [periplasm] + Tetradecenoate (n-C14:1) [periplasm] -> AMP [cytosol] + H+ [cytosol] + Diphosphate [cytosol] + Tetradecenoyl-CoA (n-C14:1CoA) [cytosol]
   Genes: WP_020405775.1 or WP_020407770.1

89. Fatty-acid-CoA thioesterase (tetradecenoate)
   H2O + Tetradecenoyl-CoA (n-C14:1CoA) -> CoA + H+ + Tetradecenoate (n-C14:1)  (cytosol)
   Genes: WP_020407430.1

90. Fatty-acid-CoA ligase (hexadecanoate transport via vectoral Co-A coupling)
   ATP [cytosol] + CoA [cytosol] + H+ [periplasm] + Hexadecanoate (n-C16:0) [periplasm] -> AMP [cytosol] + H+ [cytosol] + Palmitoyl-CoA (n-C16:0CoA) [cytosol] + Diphosphate [cytosol]
   Genes: WP_020405161.1 or WP_020405775.1 or WP_020407770.1

91. Fatty-acid-CoA thioesterase (hexadecanoate), EC 3.1.2.22
   H2O + Palmitoyl-CoA (n-C16:0CoA) -> CoA + H+ + Hexadecanoate (n-C16:0)  (cytosol)
   Genes: WP_020405540.1 or WP_020407430.1

92. Fatty-acid-CoA ligase (hexadecenoate transport via vectoral Co-A coupling)
   ATP [cytosol] + CoA [cytosol] + H+ [periplasm] + Hexadecenoate (n-C16:1) [periplasm] -> AMP [cytosol] + H+ [cytosol] + Hexadecenoyl-CoA (n-C16:1CoA) [cytosol] + Diphosphate [cytosol]
   Genes: WP_020405775.1 or WP_020407770.1

93. Fatty-acid-CoA thioesterase (hexadecenoate)
   H2O + Hexadecenoyl-CoA (n-C16:1CoA) -> CoA + H+ + Hexadecenoate (n-C16:1)  (cytosol)
   Genes: WP_020405540.1 or WP_020407430.1

94. Fatty-acid-CoA ligase (octadecanoate transport via vectoral Co-A coupling)
   ATP [cytosol] + CoA [cytosol] + H+ [periplasm] + Octadecanoate (n-C18:0) [periplasm] -> AMP [cytosol] + H+ [cytosol] + Diphosphate [cytosol] + Stearoyl-CoA (n-C18:0CoA) [cytosol]
   Genes: WP_020405775.1 or WP_020407770.1

95. Fatty-acid-CoA thioesterase (octadecanoate), EC 3.1.2.2
   H2O + Stearoyl-CoA (n-C18:0CoA) -> CoA + H+ + Octadecanoate (n-C18:0)  (cytosol)
   Genes: WP_020407430.1

96. Fatty-acid-CoA ligase (octadecenoate transport via vectoral Co-A coupling)
   ATP [cytosol] + CoA [cytosol] + H+ [periplasm] + Octadecenoate (n-C18:1) [periplasm] -> AMP [cytosol] + H+ [cytosol] + Octadecenoyl-CoA (n-C18:1CoA) [cytosol] + Diphosphate [cytosol]
   Genes: WP_020405775.1 or WP_020407770.1

97. Fatty-acid-CoA thioesterase (octadecenoate)
   H2O + Octadecenoyl-CoA (n-C18:1CoA) -> CoA + H+ + Octadecenoate (n-C18:1)  (cytosol)
   Genes: WP_020407430.1

98. Fatty-acid-CoA ligase (hexanoate transport via vectoral Co-A coupling)
   ATP [cytosol] + CoA [cytosol] + H+ [periplasm] + Hexanoate (n-C6:0) [periplasm] -> AMP [cytosol] + H+ [cytosol] + Hexanoyl-CoA (n-C6:0CoA) [cytosol] + Diphosphate [cytosol]
   Genes: WP_020405161.1 or WP_020405775.1 or WP_020407770.1

99. Fatty-acid-CoA thioesterase (hexanoate)
   H2O + Hexanoyl-CoA (n-C6:0CoA) -> CoA + H+ + Hexanoate (n-C6:0)  (cytosol)
   Genes: WP_020407430.1

100. Fatty-acid-CoA ligase (octanoate transport via vectoral Co-A coupling)
   ATP [cytosol] + CoA [cytosol] + H+ [periplasm] + Octanoate (n-C8:0) [periplasm] -> AMP [cytosol] + H+ [cytosol] + Octanoyl-CoA (n-C8:0CoA) [cytosol] + Diphosphate [cytosol]
   Genes: WP_020405161.1 or WP_020405775.1 or WP_020407770.1

101. Fatty-acid-CoA thioesterase (octanoate)
   H2O + Octanoyl-CoA (n-C8:0CoA) -> CoA + H+ + Octanoate (n-C8:0)  (cytosol)
   Genes: WP_020407430.1

102. Glucosamine-1-phosphate N-acetyltransferase, EC 2.3.1.157
   Acetyl-CoA + D-Glucosamine 1-phosphate -> N-Acetyl-D-glucosamine 1-phosphate + CoA + H+  (cytosol)
   Genes: WP_020405441.1 or WP_020405483.1

103. UDP-N-acetylglucosamine diphosphorylase, EC 2.7.7.23
   N-Acetyl-D-glucosamine 1-phosphate + H+ + UTP -> Diphosphate + UDP-N-acetyl-D-glucosamine  (cytosol)
   Genes: WP_020405441.1 or WP_020405483.1

104. UDP-N-acetylglucosamine 1-carboxyvinyltransferase, EC 2.5.1.7
   Phosphoenolpyruvate + UDP-N-acetyl-D-glucosamine -> Phosphate + UDP-N-acetyl-3-O-(1-carboxyvinyl)-D-glucosamine  (cytosol)
   Genes: WP_020409647.1

105. UDP-N-acetylenolpyruvoylglucosamine reductase, EC 1.3.1.98
   H+ + NADPH + UDP-N-acetyl-3-O-(1-carboxyvinyl)-D-glucosamine -> NADP+ + UDP-N-acetylmuramate  (cytosol)
   Genes: WP_026180155.1

106. UDP-N-acetylmuramoyl-L-alanine synthetase, EC 6.3.2.8
   L-Alanine + ATP + UDP-N-acetylmuramate -> ADP + H+ + Phosphate + UDP-N-acetylmuramoyl-L-alanine  (cytosol)
   Genes: WP_020409311.1

107. UDP-N-acetylmuramoyl-L-alanyl-D-glutamate synthetase, EC 6.3.2.9
   ATP + D-Glutamate + UDP-N-acetylmuramoyl-L-alanine -> ADP + H+ + Phosphate + UDP-N-acetylmuramoyl-L-alanyl-D-glutamate  (cytosol)
   Genes: WP_020409308.1

108. UDP-N-acetylmuramoyl-L-alanyl-D-glutamyl-meso-2,6-diaminopimelate synthetase, EC 6.3.2.13
   Meso-2,6-Diaminoheptanedioate + ATP + UDP-N-acetylmuramoyl-L-alanyl-D-glutamate -> ADP + H+ + Phosphate + UDP-N-acetylmuramoyl-L-alanyl-D-gamma-glutamyl-meso-2,6-diaminopimelate  (cytosol)
   Genes: WP_020409305.1

109. Alpha-D-glucose cytidylyltransferase, EC 2.7.7.33
   CTP + D-Glucose 1-phosphate + H+ <-> Diphosphate + CDP-glucose  (cytosol)

110. CDP glucose 4 6 dehydratase, EC 4.2.1.45
   CDP-glucose -> H2O + CDP-4-dehydro-6-deoxy-D-glucose  (cytosol)

111. CDP 4 dehydro 6 deoxyglucose reductase
   H+ + NADH + CDP-4-dehydro-6-deoxy-D-glucose -> H2O + NAD+ + CDP-4-dehydro-3-6-dideoxy-D-glucose  (cytosol)

112. CDP abequose synthase
   H+ + NADH + CDP-4-dehydro-3-6-dideoxy-D-glucose -> NAD+ + CDP-abequose  (cytosol)

113. Abequosyl transferase
   CDP-abequose + Undecaprenyl diphosphate galactose-rhamnose-mannose -> CDP + H+ + Undecaprenyl diphosphate galactose-rhamnose-mannose-abequose  (cytosol)

114. O-antigen Acetyl-Transferase
   Acetyl-CoA + Undecaprenyl diphosphate galactose-rhamnose-mannose-abequose -> CoA + Undecaprenyl diphosphate galactose-rhamnose-mannose-abequose-acetyl  (cytosol)

115. Glucose-1-phosphate thymidylyltransferase, EC 2.7.7.24
   DTTP + D-Glucose 1-phosphate + H+ -> DTDPglucose + Diphosphate  (cytosol)
   Genes: WP_020405764.1

116. DTDPglucose 4,6-dehydratase, EC 4.2.1.46
   DTDPglucose -> DTDP-4-dehydro-6-deoxy-D-glucose + H2O  (cytosol)
   Genes: WP_020405763.1 or WP_020406918.1 or WP_020408817.1

117. DTDP-4-dehydrorhamnose 3,5-epimerase, EC 5.1.3.13
   DTDP-4-dehydro-6-deoxy-D-glucose -> DTDP-4-dehydro-6-deoxy-L-mannose  (cytosol)
   Genes: WP_020405765.1

118. DTDP-4-dehydrorhamnose reductase, EC 1.1.1.133
   DTDP-4-dehydro-6-deoxy-L-mannose + H+ + NADPH -> DTDP-L-rhamnose + NADP+  (cytosol)
   Genes: WP_020405766.1 or WP_020407606.1 or WP_020409932.1

119. Rhamnosyl transferase
   DTDP-L-rhamnose + Undecaprenyl diphosphate galactose -> DTDP + H+ + Undecaprenyl diphosphate galactose-rhamnose  (cytosol)

120. Mannosyl transferase
   GDP-D-mannose + Undecaprenyl diphosphate galactose-rhamnose -> GDP + H+ + Undecaprenyl diphosphate galactose-rhamnose-mannose  (cytosol)

121. UTP-glucose-1-phosphate uridylyltransferase (irreversible), EC 2.7.7.9
   D-Glucose 1-phosphate + H+ + UTP -> Diphosphate + UDPglucose  (cytosol)
   Genes: WP_020408077.1

122. UDPglucose 6-dehydrogenase, EC 1.1.1.22
   H2O + 2 NAD+ + UDPglucose -> 3 H+ + 2 NADH + UDP-D-glucuronate  (cytosol)
   Genes: WP_020408108.1 or WP_020410958.1

123. Glutamine-fructose-6-phosphate transaminase, EC 2.6.1.16
   D-Fructose 6-phosphate + L-Glutamine -> D-Glucosamine 6-phosphate + L-Glutamate  (cytosol)
   Genes: WP_020405484.1

124. Phosphoglucosamine mutase, EC 5.4.2.10
   D-Glucosamine 1-phosphate <-> D-Glucosamine 6-phosphate  (cytosol)
   Genes: WP_020407730.1

125. Glutamate racemase, EC 5.1.1.3
   D-Glutamate <-> L-Glutamate  (cytosol)
   Genes: WP_020405936.1

126. Myo-inositol 1-phosphatase, EC 3.1.3.25
   H2O + 1D-myo-Inositol 1-phosphate -> Myo-Inositol + Phosphate  (cytosol)
   Genes: WP_020410375.1

127. Undecaprenyl-diphosphatase
   H2O + Undecaprenyl diphosphate -> H+ + Phosphate + Undecaprenyl phosphate  (cytosol)
   Genes: WP_020406173.1

128. Undecaprenol-phosphate galactosephosphotransferase
   2 H+ + Undecaprenyl phosphate + UDPgalactose -> UMP + Undecaprenyl diphosphate galactose  (cytosol)

129. Undecaprenyl phosphate 4-amino-4-deoxy L-arabinose synthase
   Undecaprenyl phosphate + Uridine 5''-diphospho-{beta}-4-deoxy-4-amino-L-arabinose -> Undecaprenyl phosphate-4-amino-4-deoxy-L-arabinose + UDP  (cytosol)
   Genes: WP_020409618.1

130. GDP-mannose phyrophosphatase, EC 3.6.1.21
   GDP-D-mannose + H2O -> GMP + 2 H+ + D-Mannose 1-phosphate  (cytosol)

131. Mannose-1-phosphate guanylyltransferase (GDP), EC 2.7.7.22
   GDP + H+ + D-Mannose 1-phosphate -> GDP-D-mannose + Phosphate  (cytosol)
   Genes: WP_020407768.1 or WP_020408825.1 or WP_020410969.1

Genes: WP_020405897.1, WP_020406481.1, WP_020405684.1, WP_020406931.1, WP_020408050.1, WP_026180116.1, WP_020405037.1, WP_020405898.1, WP_020408805.1, WP_020408441.1, WP_020409312.1, WP_020410107.1, WP_020406137.1, WP_020408862.1, WP_083921067.1, WP_020407430.1, WP_020405540.1, WP_020405161.1, WP_020405775.1, WP_020407770.1, WP_020405441.1, WP_020405483.1, WP_020405764.1, WP_020408077.1, WP_020405484.1, WP_020405936.1, WP_020407768.1, WP_020408825.1, WP_020410969.1, WP_020410375.1, WP_020409307.1, WP_020407730.1, WP_020405765.1, WP_020405766.1, WP_020407606.1, WP_020409932.1, WP_020405763.1, WP_020406918.1, WP_020408817.1, WP_020409305.1, WP_020409647.1, WP_020409310.1, WP_020409308.1, WP_020409311.1, WP_026180155.1, WP_020406173.1, WP_020408108.1, WP_020410958.1, WP_020409306.1, WP_020409618.1